Carbohydrate-active enzymes of one genome, by CAZy family (locus or protein name [GenBank protein]).
Glycoside Hydrolases (GH) in 187 proteins; GlycosylTransferases (GT) in 78 proteins; Polysaccharide Lyases (PL) in 8 proteins; Carbohydrate Esterases (CE) in 14 proteins; Auxiliary Activitys (AA) in 2 proteins; Carbohydrate-Binding Modules (CBM) in 88 proteins

GH1
  A6P39_026330 [WEO97247.1]
  A6P39_009370 [WEO94208.1]
  A6P39_027895 [WEO97531.1]
GH2
  A6P39_037175 [WEO99221.1]
  A6P39_011140 [WEO94521.1]
GH3
  A6P39_012075 [WEO94680.1]
  A6P39_028510 [WEO97642.1]
  A6P39_026535 [WEO97286.1]
  A6P39_018360 [WEO95841.1]
  A6P39_003900 [WEP00082.1]
GH3+CBM13+CBM13+CBM13
  A6P39_042440 [WEP00831.1]
GH3+CBM6
  A6P39_013675 [WEO94979.1]
GH4
  A6P39_027115 [WEO97394.1]
  A6P39_009190 [WEO94174.1]
GH5
  A6P39_043600 [WEP00615.1]
  A6P39_004495 [WEO93345.1]
  A6P39_008035 [WEO93969.1]
  A6P39_007015 [WEO93782.1]
GH6
  A6P39_026135 [WEO97213.1]
  A6P39_003965 [WEO93257.1]
  A6P39_003960 [WEO93256.1]
GH10
  A6P39_034245 [WEO98697.1]
  A6P39_003930 (fragment) [WEO93254.1]
GH10+CBM13
  A6P39_012470 [WEO94756.1]
GH10+CBM13+GH62
  A6P39_020980 [WEO96304.1]
GH10+GH62
  A6P39_039625 [WEO99672.1]
GH11
  A6P39_038130 [WEO99394.1]
GH12
  A6P39_013640 [WEO94972.1]
  A6P39_013625 (fragment) [WEP00192.2]
GH13
  A6P39_037595 (TreS) [WEO99297.1]
  A6P39_029470 [WEO97815.1]
  A6P39_014935 [WEO95213.1]
  A6P39_014940 (TreS) [WEO95214.1]
  A6P39_011395 (TreY) [WEO94561.1]
  A6P39_009125 [WEO94161.1]
  A6P39_037600 [WEO99298.1]
  A6P39_029475 [WEO97816.1]
  A6P39_031135 [WEO98126.1]
GH13+CBM20+CBM20
  A6P39_029480 [WEO97817.1]
GH13+CBM41+CBM41+CBM48+GH13
  A6P39_029485 (PulA) [WEO97818.1]
GH15
  A6P39_002230 [WEO92999.1]
  A6P39_031665 [WEO98228.1]
  A6P39_031990 [WEP00385.1]
  A6P39_041330 [WEO99954.1]
  A6P39_006700 [WEO93721.1]
GH16
  A6P39_038165 [WEO99401.1]
  A6P39_021000 [WEO96308.1]
GH16+CBM13
  A6P39_007315 [WEO93831.1]
GH16+CBM6
  A6P39_009215 [WEO94178.1]
GH18
  A6P39_004595 [WEO93362.1]
GH18+CBM16
  A6P39_038640 [WEO99490.1]
  A6P39_005970 [WEO93596.1]
GH18+CBM5
  A6P39_006555 [WEO93698.1]
GH20
  A6P39_017785 [WEP00234.1]
  A6P39_025660 [WEO97127.1]
  A6P39_026405 [WEO97260.1]
GH23
  A6P39_022830 [WEP00293.1]
GH25
  A6P39_035575 [WEO98939.1]
  A6P39_015775 [WEO95366.1]
  A6P39_005110 [WEO93448.1]
  A6P39_038090 [WEO99386.1]
  A6P39_031590 [WEO98214.1]
  A6P39_014835 [WEO95195.1]
GH27
  A6P39_037925 [WEO99354.1]
GH27+CBM13
  A6P39_003920 [WEO93252.1]
GH27+CBM35
  A6P39_039725 [WEO99688.1]
GH27+CBM51
  A6P39_036050 [WEO99020.1]
GH27+CBMnc+CBM13
  A6P39_006990 [WEO93778.1]
GH28
  A6P39_012010 (fragment) [WEO94671.1]
GH29
  A6P39_003980 (fragment) [WEO93260.1]
  A6P39_008060 [WEO93973.1]
GH29+CBM13
  A6P39_003915 [WEO93251.1]
GH30
  A6P39_026015 [WEO97190.1]
GH30+CBM13
  A6P39_014335 [WEO95097.1]
GH31
  A6P39_034065 [WEO98666.1]
  A6P39_013635 [WEO94971.1]
  A6P39_006550 [WEO93697.1]
GH32
  A6P39_037755 [WEP00442.1]
  A6P39_037735 [WEO99319.1]
GH33
  A6P39_027920 [WEO97536.1]
GH35
  A6P39_028415 [WEO97623.1]
  A6P39_030635 [WEO98035.1]
GH35+CBM51
  A6P39_004725 [WEO93383.1]
GH36
  A6P39_008745 [WEO94094.1]
GH38
  A6P39_009185 [WEO94173.1]
  A6P39_008030 [WEO93968.1]
GH39
  A6P39_032235 [WEO98332.1]
GH42
  A6P39_013650 [WEO94974.1]
  A6P39_036495 [WEO99103.1]
GH43
  A6P39_028405 (fragment) [WEO97621.1]
  A6P39_004030 (fragment) [WEO93270.1]
  A6P39_004035 (fragment) [WEO93271.1]
GH43+CBM13
  A6P39_004005 [WEO93265.1]
GH43+CBM42
  A6P39_039110 [WEO99578.1]
GH43+CBM91
  A6P39_003905 [WEO93250.1]
GH46
  A6P39_038025 [WEO99373.1]
GH51
  A6P39_028410 [WEO97622.1]
  A6P39_033015 [WEO98481.1]
  A6P39_037930 (fragment) [WEO99355.1]
GH54
  A6P39_003925 (fragment) [WEO93253.1]
GH54+CBM13
  A6P39_003945 [WEP00083.1]
GH54+CBM13+CBM13
  A6P39_006150 [WEO93629.1]
GH54+CBM42
  A6P39_004015 [WEO93267.1]
  A6P39_028965 [WEO97723.1]
  A6P39_004020 [WEO93268.1]
GH63
  A6P39_007540 [WEO93872.1]
  A6P39_028035 [WEO97558.1]
GH64
  A6P39_037815 [WEO99334.1]
GH65
  A6P39_008335 [WEO94020.1]
  A6P39_040135 [WEO99758.1]
  A6P39_006830 [WEO93746.1]
GH74
  A6P39_013655 [WEO94975.1]
GH75
  A6P39_010145 [WEO94334.1]
  A6P39_036700 [WEO99138.1]
GH77
  A6P39_027155 (MalQ) [WEO97402.1]
GH78
  A6P39_039005 [WEO99558.1]
GH87+CBM32
  A6P39_009120 [WEO94160.1]
GH88
  A6P39_038620 [WEO99486.1]
GH92
  A6P39_011740 [WEO94624.1]
  A6P39_005045 [WEO93437.1]
  A6P39_008100 [WEO93981.1]
  A6P39_006155 [WEO93630.1]
GH92+CBM13
  A6P39_039075 [WEO99572.1]
GH95
  A6P39_039720 [WEO99687.1]
  A6P39_013645 [WEO94973.1]
  A6P39_005715 [WEO93555.1]
GH97
  A6P39_004010 [WEO93266.1]
GH114
  A6P39_007240 [WEO93816.1]
GH115
  A6P39_018650 [WEO95896.1]
GH127
  A6P39_005300 [WEO93481.1]
GH135
  A6P39_016475 [WEO95489.1]
  A6P39_038075 [WEO99383.1]
  A6P39_029820 [WEO97878.1]
GH141+CBM13
  A6P39_004040 [WEO93272.1]
GH146
  A6P39_038260 (fragment) [WEO99417.1]
GH154
  A6P39_011175 [WEP00173.1]
GH171
  A6P39_032430 [WEO98369.1]
GH176
  A6P39_028030 [WEO97557.1]
  A6P39_012925 [WEO94840.1]
GH178
  A6P39_028915 [WEO97713.1]
GHnc
  A6P39_024540 [WEO96940.1]
  A6P39_042005 [WEP00753.1]
  A6P39_028825 [WEO97696.1]
  A6P39_037090 [WEO99204.1]
  A6P39_005270 [WEO93475.1]
  A6P39_018980 [WEO95954.1]
  A6P39_037760 [WEO99323.1]
  A6P39_009730 [WEP00153.2]
  A6P39_026740 [WEO97324.1]
  A6P39_039980 [WEO99734.1]
  A6P39_030750 [WEO98054.1]
  A6P39_017980 [WEO95769.1]
  A6P39_031825 [WEO98260.1]
GHnc+CBM50
  A6P39_039000 [WEO99557.1]
  A6P39_032090 [WEO98304.1]
  A6P39_024835 [WEO96992.1]
  A6P39_008130 [WEO93987.1]
  A6P39_024830 [WEO96991.1]
GT1
  A6P39_034520 [WEO98746.1]
  A6P39_012310 [WEO94726.1]
  A6P39_043235 [WEP00557.1]
  A6P39_004955 [WEO93421.1]
  A6P39_012260 [WEO94716.1]
  A6P39_005520 [WEO93520.1]
  A6P39_006995 [WEP00124.1]
GT2
  A6P39_017305 [WEO95640.1]
  A6P39_025430 [WEO97087.1]
  A6P39_025110 [WEO97037.1]
  A6P39_033920 [WEO98638.1]
  A6P39_036260 [WEP00423.1]
  A6P39_017710 [WEP00233.1]
  A6P39_025365 [WEO97078.1]
  A6P39_045055 [WEP01024.1]
  A6P39_022270 [WEO96537.1]
  A6P39_007635 [WEO93891.1]
  A6P39_038310 [WEO99425.1]
  A6P39_025400 [WEP00328.1]
  A6P39_040530 [WEO99826.1]
  A6P39_017315 [WEO95642.1]
  A6P39_026145 [WEO97215.1]
  A6P39_002585 [WEO93051.1]
  A6P39_007640 [WEO93892.1]
  A6P39_032255 [WEO98336.1]
GT4
  A6P39_033980 [WEO98650.1]
  A6P39_019350 [WEP00250.1]
  A6P39_023115 (MshA) [WEO96680.1]
  A6P39_027235 [WEP00347.1]
  A6P39_009340 [WEO94202.1]
  A6P39_033415 [WEO98543.1]
  A6P39_033975 [WEO98649.1]
  A6P39_026755 [WEO97327.1]
  A6P39_030035 [WEO97921.1]
  A6P39_001810 [WEO92932.1]
  A6P39_028905 [WEO97711.1]
  A6P39_031975 [WEO98284.1]
  A6P39_026780 [WEO97332.1]
  A6P39_016490 [WEO95491.1]
  A6P39_038050 (PelF) [WEO99378.1]
  A6P39_008115 (GlgA) [WEO93984.1]
GT20
  A6P39_023345 [WEO96720.1]
  A6P39_005335 [WEO93487.1]
GT28
  A6P39_030280 (MurG) [WEO97967.1]
  A6P39_038505 [WEO99463.1]
  A6P39_000685 [WEO92756.1]
  A6P39_007600 [WEO93884.1]
GT35
  A6P39_014930 [WEO95212.1]
GT39
  A6P39_024520 [WEO96936.1]
  A6P39_043055 [WEP00948.1]
GT51
  A6P39_028665 [WEP00360.1]
  A6P39_007615 [WEO93887.1]
  A6P39_009835 [WEO94291.1]
  A6P39_020405 [WEO96205.1]
  A6P39_017060 [WEO95595.1]
  A6P39_021760 [WEO96446.1]
  A6P39_039100 [WEO99576.1]
  A6P39_025885 [WEO97168.1]
GT81
  A6P39_023350 [WEP00300.1]
GT87
  A6P39_028780 [WEO97688.1]
  A6P39_041315 [WEO99951.1]
  A6P39_45490 [WVO35990.1]
GT119
  A6P39_027425 (RodA) [WEO97448.1]
  A6P39_011985 (RodA) [WEO94666.1]
  A6P39_015700 [WEO95354.1]
  A6P39_004110 [WEO93283.1]
  A6P39_030275 (FtsW) [WEO97966.1]
  A6P39_038730 (RodA) [WEO99507.1]
  A6P39_011975 [WEO94664.1]
  A6P39_002560 [WEO93049.1]
  A6P39_021495 [WEO96396.1]
GTnc
  A6P39_032250 [WEO98335.1]
  A6P39_025170 [WEO97047.1]
  A6P39_032105 [WEO98307.1]
  A6P39_020150 [WEO96159.1]
  A6P39_041915 [WEP00735.1]
  A6P39_025370 [WEO97079.1]
  A6P39_008825 [WEP00141.1]
PL1
  A6P39_021195 [WEO96343.1]
  A6P39_039685 [WEO99684.1]
PL4
  A6P39_011185 [WEO94529.1]
  A6P39_039680 [WEO99683.1]
PL7
  A6P39_006560 [WEO93699.1]
PL9
  A6P39_006255 [WEO93649.1]
PL26
  A6P39_033350 [WEO98532.1]
PL42
  A6P39_007405 [WEO93847.1]
CE1
  A6P39_005220 [WEO93467.1]
CE4
  A6P39_006195 [WEO93638.1]
  A6P39_007915 [WEO93945.1]
  A6P39_038500 [WEO99462.1]
  A6P39_010985 [WEO94494.2]
  A6P39_041270 [WEO99945.1]
  A6P39_040710 [WEO99855.1]
CE7
  A6P39_036605 [WEO99123.1]
CE9
  A6P39_023320 (NagA) [WEO96717.1]
CE12
  A6P39_011180 [WEO94528.1]
CE14
  A6P39_017345 (McA) [WEO95648.1]
  A6P39_016780 (MshB) [WEO95543.1]
  A6P39_004885 [WEO93410.1]
CEnc+CBM13
  A6P39_003935 [WEO93255.1]
AA10
  A6P39_032195 [WEO98324.1]
  A6P39_026170 [WEO97219.1]
CBM2+GH18
  A6P39_026325 [WEO97246.1]
  A6P39_015265 [WEO95276.1]
CBM2+GH48
  A6P39_010170 [WEO94339.1]
CBM2+GH5
  A6P39_010165 [WEO94338.1]
CBM2+GH6
  A6P39_010160 [WEO94337.1]
CBM6+CBM13+CBM13+CBM13
  A6P39_042445 [WEP00832.1]
CBM11+GH3
  A6P39_014330 [WEO95096.1]
CBM13
  A6P39_043755 [WEP00641.1]
  A6P39_042935 [WEP00918.1]
  A6P39_043605 [WEP00616.1]
  A6P39_042780 [WEP00891.1]
  A6P39_020975 [WEP00273.1]
  A6P39_044155 [WEP00706.1]
  A6P39_042800 [WEP00895.1]
  A6P39_45300 (fragment) [WVO35985.1]
CBM13+CBM13+CBM13+CBM13
  A6P39_042475 [WEP00838.1]
CBM13+GH19
  A6P39_036970 [WEO99186.1]
CBM13+GH39
  A6P39_007535 [WEO93871.1]
CBM13+GH55
  A6P39_009600 [WEP00151.1]
  A6P39_036985 [WEP00432.1]
CBM13+GH62
  A6P39_012465 [WEO94755.1]
CBM16+GH18
  A6P39_017215 [WEP00230.2]
  A6P39_013710 [WEO94985.1]
CBM32+CBM32+CBM32+GH2
  A6P39_042635 [WEP00865.1]
CBM32+GH55
  A6P39_006490 [WEO93685.1]
CBM32+GH64
  A6P39_036975 [WEO99187.1]
CBM35
  A6P39_023310 [WEO96715.1]
CBM42
  A6P39_031255 [WEO98149.1]
CBM48+GH13
  A6P39_037615 (GlgX) [WEP00439.1]
  A6P39_037585 (GlgB) [WEO99295.1]
  A6P39_011420 (TreZ) [WEO94565.1]
  A6P39_002545 (GlgX) [WEO93048.1]
  A6P39_014950 (GlgB) (fragment) [WEO95216.1]
  A6P39_011380 (GlgX) [WEO94560.1]
  A6P39_014885 (GlgX) [WEO95204.1]
CBM50
  A6P39_042085 [WEP00767.1]
  A6P39_038365 [WEP00448.1]
  A6P39_009810 [WEO94286.1]
CBM50+GHnc
  A6P39_004910 [WEO93415.1]
CBM61+GH53
  A6P39_036500 [WEO99104.1]
CBM63
  A6P39_020995 [WEO96307.1]
CBM91+CBM13
  A6P39_004025 (fragment) [WEO93269.1]
CBMnc
  A6P39_034495 [WEO98742.1]
  A6P39_007225 [WEO93814.1]
  A6P39_001145 [WEO92832.1]
  A6P39_044135 [WEP00702.1]
  A6P39_024995 [WEO97019.1]
CBMnc+GH39
  A6P39_005320 [WEO93484.1]
CBMnc+GH92
  A6P39_011735 [WEO94623.1]

The entry described above is Streptomyces sp. FXJ1.172.